Sulfoquinovose metabolism - Achromobacter denitrificans
KEGG pathway adt00566
Organism: Achromobacter denitrificans (Prokaryotes > Bacteria > Betaproteobacteria > Achromobacter)
Derived from the reference map by orthology, which does not show that the pathway is active here.

## Reactions
  6-Deoxy-6-sulfo-D-fructose => 6-Deoxy-6-sulfo-D-fructose 1-phosphate. ATP + 6-Deoxy-6-sulfo-D-fructose <=> ADP + 6-Deoxy-6-sulfo-D-fructose 1-phosphate (R10970, EC 2.7.1.184). Catalysed by sulfofructose kinase: APT56_04815.
  Links (S)-3-Sulfolactate and 3-Sulfopyruvate. (S)-3-Sulfolactate + NAD+ <=> 3-Sulfopyruvate + NADH + H+ (R05693, EC 1.1.1.310). Catalysed by (S)-sulfolactate dehydrogenase: APT56_02490.
  (2R)-3-Sulfolactate <=> 3-Sulfopyruvate. (2R)-3-Sulfolactate + NAD+ <=> 3-Sulfopyruvate + NADH + H+ (R07136, EC 1.1.1.37). Catalysed by malate dehydrogenase: APT56_07150.
  Links (2R)-3-Sulfolactate and 3-Sulfopyruvate. (2R)-3-Sulfolactate + NADP+ <=> 3-Sulfopyruvate + NADPH + H+ (R07137, EC 1.1.1.338). Catalysed by (2R)-3-sulfolactate dehydrogenase (NADP+): APT56_02485.
  Links (2R)-3-Sulfolactate and Pyruvate. (2R)-3-Sulfolactate <=> Pyruvate + HSO3- (R07633, EC 4.4.1.24). Catalysed by (2R)-sulfolactate sulfo-lyase subunit alpha: APT56_02505; (2R)-sulfolactate sulfo-lyase subunit beta: APT56_02500.
